Organism: Chenopodium quinoa
Source: MapMan bin assignment (PLAZA 5.0)

Subunit A (2):
- AUR62034097
- LOC110724595 (DNA gyrase subunit A, chloroplastic/mitochondrial-like)

Subunit B (2):
- LOC110710502 (DNA gyrase subunit B, chloroplastic/mitochondrial-like)
- LOC110711808 (DNA gyrase subunit B, chloroplastic/mitochondrial-like)

MapMan bin: Cell cycle organisation > organellar DNA replication > DNA gyrase complex
Identifier: 13.5.3
Parent bin: Cell cycle organisation > organellar DNA replication
Child terms with annotated genes: Cell cycle organisation > organellar DNA replication > DNA gyrase complex > subunit A (2); Cell cycle organisation > organellar DNA replication > DNA gyrase complex > subunit B (2)
